Peptidoglycan recycling in Brumicola nitratireducens FR1064

Class: Cell wall biogenesis. Proteins placed by automatic annotation (unreviewed entries).

Member: anhydro-N-acetylmuramic acid kinase (EC 2.7.1.170). Genes: anmK (GNIT_2186, G4QHR2)
  1,6-anhydro-N-acetyl-beta-muramate + ATP + H2O = N-acetyl-D-muramate 6-phosphate + ADP + H(+) [RHEA:24952]
Member: N-acetylmuramic acid 6-phosphate etherase (EC 4.2.1.126). Genes: murQ (GNIT_0635, G4QEM5)
  N-acetyl-D-muramate 6-phosphate + H2O = N-acetyl-D-glucosamine 6-phosphate + (R)-lactate [RHEA:26410]
Member: UDP-N-acetylmuramate L-alanyl-gamma-D-glutamyl-meso-2,6-diaminoheptanedioate ligase (EC 6.3.2.45). Genes: mpl (GNIT_0315, G4QFC5)
  UDP-N-acetyl-alpha-D-muramate + L-alanyl-gamma-D-glutamyl-meso-2,6-diaminopimelate + ATP = UDP-N-acetyl-alpha-D-muramoyl-L-alanyl-gamma-D-glutamyl-meso-2,6-diaminopimelate + ADP + phosphate + H(+) [RHEA:29563]
Other members. Genes: nagZ (GNIT_1674, G4QLC3)
